Organism: Oryza alta
Source: MapMan bin assignment (PLAZA 5.0)

Genes assigned to this bin (2):
- GWHGAZTO029138
- GWHGAZTO078815

MapMan bin: Protein biosynthesis > translation initiation > Pre-Initiation Complex (PIC) module > eIF3 mRNA-to-PIC binding complex > component eIF3h
Identifier: 17.4.1.3.8
Parent bin: Protein biosynthesis > translation initiation > Pre-Initiation Complex (PIC) module > eIF3 mRNA-to-PIC binding complex
